Sec pathway in Paenimyroides aestuarii SCSIO 72103

Genome GCF_024628805.1 (Bacteroidota); 7 of 9 orthologous groups present.

- SecA, Preprotein translocase subunit SecA (COG0653): NPX36_RS08835 (WP_257498374.1, 1041 aa)
- SecE, Preprotein translocase subunit SecE (COG0690): NPX36_RS07245 (WP_257498068.1, 65 aa)
- SecG, Protein translocase subunit SecG (COG1314): NPX36_RS02525 (WP_257500711.1, 128 aa)
- SecY, Preprotein translocase subunit SecY (COG0201): NPX36_RS08095 (WP_257498228.1, 448 aa)
- Srp, Signal recognition particle GTPase Srp/Ffh (COG0541): NPX36_RS00220 (WP_257499444.1, 447 aa)
- FtsY, Signal recognition particle GTPase FtsY (COG0552): NPX36_RS14125 (WP_257499365.1, 317 aa)
- YidC, Membrane protein insertase Oxa1/YidC/SpoIIIJ (COG0706): NPX36_RS11435 (WP_257498840.1, 625 aa)
Not found in this genome: SecB (COG1952), Oxa1 (COG1422)
